ascorbate glutathione cycle

Organism: Cucumis sativus
Source: CucumberCyc enzyme list, placed on PMN pathways by enzyme name (computationally predicted pathway/genome database)

Reactions in order:
1. dehydroascorbate + 2 glutathione => L-ascorbate + glutathione disulfide (EC 1.8.5.1; 1.8.5.1-RXN)
   enzyme: dehydroascorbate reductase, encoded by Cucsa.165630, Cucsa.096600, Cucsa.176530, Cucsa.395070, Cucsa.031220, Cucsa.299470
   follows step 4
2. 2 L-ascorbate + hydrogen peroxide + 2 H+ => 2 monodehydroascorbate radical + 2 H2O (EC 1.11.1.11; RXN-3521)
   enzyme: L-ascorbate peroxidase, encoded by Cucsa.311620, Cucsa.213340, Cucsa.051640, Cucsa.060660, Cucsa.370590, Cucsa.162470, Cucsa.043770
   follows step 3
3. H+ + 2 monodehydroascorbate radical + NADPH => 2 L-ascorbate + NADP+ + 2 H+ (EC 1.6.5; RXN-3522)
   no enzyme is linked to this step in the database
4. 2 monodehydroascorbate radical => L-ascorbate + dehydroascorbate + 2 H+ (RXN-3523; spontaneous)
   follows step 2

Genes (13): Cucsa.165630, Cucsa.096600, Cucsa.176530, Cucsa.395070, Cucsa.031220, Cucsa.299470, Cucsa.311620, Cucsa.213340, Cucsa.051640, Cucsa.060660, Cucsa.370590, Cucsa.162470, Cucsa.043770

Identifier: PWY-2261
Synonyms: hydrogen peroxide detoxification
Pathway class: Reactive Oxygen Species Degradation
Evidence in the reference record: computational

Summary (from the reference record of this pathway):
Many metabolic processes, including respiration, photosynthetic electron transport and oxidation of glycolate in photorespiration, generate active oxygen species such as singleton oxygen and hydrogen peroxide. The toxic singleton oxygen and hydrogen peroxide can damage membrane lipids and certain enzymes and thus interrupt the cell function. The ascorbate-glutathione cycle scavenges hydrogen peroxide. In this cycle, ascorbate and glutathione are not consumed. They transfer reducing power from NADPH and reduce hydrogen peroxide to H2O. Hydrogen peroxide is reduced to H2O by ascorbate peroxidase using ascorbate, which generates monodehydroascorbate. Monodehydroascorbate is a radical. It can be reduced to ascorbate by monodehydroascorbate reductase. If not reduced rapidly, monodehydroascorbate is disproportionated into ascorbate and dehydroascorbate. Dehydroascorbate is reduced to ascorbate by dehydroascorbate reductase using reduced glutathione as the reducing agent. Oxidized glutathione is in-turn reduced by glutathione reductase using NADPH. The ascorbate-glutathione cycle presents in at least four different subcellular locations including the cytosol, chloroplast, mitochondrion and peroxisome. Studies of the Arabidopsis enzymes of the pathway show that the same set of enzymes, including ascorbate peroxidase, monodehydroascorbate reductase and glutathione reductase, are dual targeted to chloroplast and mitochondrion[PMID 12954611].
